Propanoate metabolism in Thermotoga sp. (strain RQ2)
Subsystem of Path2Models BMID000000140437, a genome-scale metabolic model of Thermotoga sp. (strain RQ2). It holds 6 reactions and 11 genes.
The model assigns no subsystems; reactions are grouped by the KEGG pathway of their KEGG reaction, so a group may be only a fragment of its pathway. Arrows are two-way because the pipeline did not curate directions.

1. glycerone-phosphate phosphate-lyase (methylglyoxal-forming), EC 4.2.3.3
   methylglyoxal + phosphate ⇌ glycerone phosphate  (intracellular)
   Genes: TRQ2_1634 or MetaCyc_GH49_1685_MONOMER

2. ATP:propanoate phosphotransferase, EC 2.7.2.1, 2.7.2.15
   ATP + propionate ⇌ propanoyl phosphate + ADP  (intracellular)
   Genes: TRQ2_0674

3. propanoyl-CoA:phosphate propanoyltransferase, EC 2.3.1.8, 2.3.1.n10
   CoA + propanoyl phosphate ⇌ propionyl-CoA(4-) + phosphate  (intracellular)
   Genes: TRQ2_0556

4. 2-oxobutanoate:ferredoxin 2-oxidoreductase (CoA-propanoylating), EC 1.2.7.1, 1.2.7.2
   2 H(+) + CO(2) + 2 reduced ferredoxin + propionyl-CoA(4-) ⇌ CoA + 2-oxobutanoate + 2 oxidized ferredoxin  (intracellular)
   Genes: TRQ2_0927 or TRQ2_0928 or TRQ2_0929 or TRQ2_0930

5. 2-Hydroxybutyrate:NAD+ oxidoreductase, EC 1.1.1.27
   H(+) + NADH(2-) + 2-oxobutanoate ⇌ 2-hydroxybutyrate + NAD(+)  (intracellular)
   Genes: TRQ2_0952

6. Propane-1,3-diol:NAD+ 1-oxidoreductase, EC 1.1.1.1, 1.1.1.202
   H(+) + NADH(2-) + propanal ⇌ propan-1-ol + NAD(+)  (intracellular)
   Genes: MetaCyc_GH49_515_MONOMER or MetaCyc_GH49_651_MONOMER